XMP biosynthesis via salvage pathway in Ureibacillus acetophenoni

Class: Purine metabolism. Proteins placed by automatic annotation (unreviewed entries).

Sub-pathway: XMP from xanthine
Step 1 of 1: xanthine phosphoribosyltransferase (EC 2.4.2.22). Genes: xpt (SAMN05877842_11276, A0A285UKX3)
  XMP + diphosphate = xanthine + 5-phospho-alpha-D-ribose 1-diphosphate [RHEA:10800]
